Lysine degradation in unclassified Tyzzerella (metagenomic species pangenome msp_0767)
Subsystem of Gut microbiome atlas model msp_0767, a genome-scale metabolic model of unclassified Tyzzerella (metagenomic species pangenome msp_0767). It holds 3 reactions.
The model file names no subsystems; reactions are grouped by the subsystem or pathway that their identifiers have in BiGG, VMH, KEGG or MetaCyc, so a group may be only a fragment of its pathway.

- L-Lysine + H+ → CO2 + Cadaverine in the cytosol. L-Lysine carboxy-lyase (EC 4.1.1.18), no gene assigned.
- H2O + NAD + 4-Trimethylammoniobutanal → NADH + 2 H+ + gamma-butyrobetaine in the cytosol. 4-Trimethylammoniobutanal:NAD+ 1-oxidoreductase (EC 1.2.1.3, 1.2.1.47), no gene assigned.
- Glycine + 4-Trimethylammoniobutanal ⇌ 3-Hydroxy-N6,N6,N6-trimethyl-L-lysine in the cytosol. 5,10-Methylenetetrahydrofolate:glycine hydroxymethyltransferase (EC 2.1.2.1, 4.1.2.-), no gene assigned.